Organism: Brassica napus
Source: MapMan bin assignment (PLAZA 5.0)

Genes assigned to this bin (2):
- A05p40010
- C05p59050

MapMan bin: RNA processing > RNA 3'-end processing > snRNA maturation > DSP snRNA processing complex > component DSP3/SIEL
Identifier: 16.3.2.1.3
Parent bin: RNA processing > RNA 3'-end processing > snRNA maturation > DSP snRNA processing complex
